Organism: Porphyrobacter LM 6, genome GCF_001720465.1 (Alphaproteobacteria); 5 of 5 orthologous groups of one pathway present.

- GcvP1, Glycine cleavage system protein P (pyridoxal-binding), N-terminal domain (COG0403; EC 1.4.4.2): BG023_RS04365 (WP_069309377.1, 458 aa)
- GcvP2, Glycine cleavage system protein P (pyridoxal-binding), C-terminal domain (COG1003; EC 1.4.4.2): BG023_RS04370 (WP_069309378.1, 518 aa)
- GcvT, Glycine cleavage system protein T (aminomethyltransferase) (COG0404; EC 2.1.2.10): BG023_RS04355 (WP_083234524.1, 379 aa)
- GcvH, Glycine cleavage system protein H (lipoate-binding) (COG0509): BG023_RS04360 (WP_069309376.1, 122 aa)
- Lpd, Dihydrolipoyl dehydrogenase (COG1249; EC 1.8.1.4): BG023_RS08040 (WP_004213247.1, 472 aa), BG023_RS08335 (WP_233992959.1, 450 aa), BG023_RS09600 (WP_069311247.1, 469 aa), BG023_RS11190 (WP_069311284.1, 472 aa), BG023_RS13370 (WP_069310880.1, 713 aa)

Pathway or system: Glycine cleavage.
